# Cytoskeleton organisation > plastid movement > WEB1-PMI2 actin filament reorganisation complex > component PMI2

Organism: Utricularia gibba
Source: MapMan bin assignment (PLAZA 5.0)

Genes assigned to this bin (2):
- unitig_37.g12374
- unitig_899.g14515

Identifier: 20.5.7.2
Parent bin: Cytoskeleton organisation > plastid movement > WEB1-PMI2 actin filament reorganisation complex
